Organism: Pseudooceanicola lipolyticus. Proteins placed by automatic annotation (unreviewed entries).

Sub-pathway: (S)-dihydroorotate from bicarbonate
Step 1 of 3: carbamoyl-phosphate synthase (glutamine-hydrolyzing) (EC 6.3.5.5); glutaminase (EC 3.5.1.2). Genes: carA (CVM52_10755, A0A2M8J1R0)
  hydrogencarbonate + L-glutamine + 2 ATP + H2O = carbamoyl phosphate + L-glutamate + 2 ADP + phosphate + 2 H(+) [RHEA:18633]
  L-glutamine + H2O = L-glutamate + NH4(+) [RHEA:15889]
Step 1 of 3: carbamoyl-phosphate synthase (glutamine-hydrolyzing) (EC 6.3.5.5); carbamoyl-phosphate synthase (ammonia) (EC 6.3.4.16). Genes: carB (CVM52_15305, A0A2M8IZ45)
  hydrogencarbonate + L-glutamine + 2 ATP + H2O = carbamoyl phosphate + L-glutamate + 2 ADP + phosphate + 2 H(+) [RHEA:18633]
  hydrogencarbonate + NH4(+) + 2 ATP = carbamoyl phosphate + 2 ADP + phosphate + 2 H(+) [RHEA:18029]
Step 2 of 3: aspartate carbamoyltransferase (EC 2.1.3.2). Genes: pyrB (CVM52_24300, A0A2M8IU57)
  carbamoyl phosphate + L-aspartate = N-carbamoyl-L-aspartate + phosphate + H(+) [RHEA:20013]
Step 3 of 3: dihydroorotase (EC 3.5.2.3). Genes: pyrC (CVM52_12235, A0A2M8J0T3)
  (S)-dihydroorotate + H2O = N-carbamoyl-L-aspartate + H(+) [RHEA:24296]

Sub-pathway: orotate from (S)-dihydroorotate (quinone route)
Step 1 of 1: dihydroorotate dehydrogenase (quinone) (EC 1.3.5.2). Genes: CVM52_13675 (A0A2M8J017)
  (S)-dihydroorotate + a quinone = orotate + a quinol [RHEA:30187]

Sub-pathway: UMP from orotate
Step 1 of 2: orotate phosphoribosyltransferase (EC 2.4.2.10). Genes: pyrE (CVM52_12245, A0A2M8J0X0)
  orotidine 5'-phosphate + diphosphate = orotate + 5-phospho-alpha-D-ribose 1-diphosphate [RHEA:10380]

Not placed at a step:
Other members. Genes: pyrF (CVM52_21960, A0A2M8IVE8)

Pathway: UMP biosynthesis via de novo pathway (pyrimidine metabolism) in Pseudooceanicola lipolyticus.
